Organism: Mus musculus
Source: Rat Genome Database Pathway Ontology annotations
Evidence codes: ISO sequence orthology

Genes annotated directly: ISO from SMPDB (10):
- Atp4a (ATPase, H+/K+ exchanging, gastric, alpha polypeptide)
- Atp4b (ATPase, H+/K+ exchanging, beta polypeptide)
- Ca1 (carbonic anhydrase 1)
- Cckbr (cholecystokinin B receptor)
- Chrm3 (cholinergic receptor, muscarinic 3, cardiac)
- Gast (gastrin)
- Hrh2 (histamine receptor H2)
- Slc26a3 (solute carrier family 26, member 3)
- Sst (somatostatin)
- Sstr4 (somatostatin receptor 4)

Pathway: omeprazole pharmacodynamics pathway
The pathway of omeprazole-target interaction and of the biochemical or physiological responses to drug. Omeprazole is a representative compound of a class of proton pump inhibitors used in the treatment of acid-related disorders. Genetic variations can cause differences in the response of the organism to the drug.
Identifier: PW:0000769
Parent terms: is a omeprazole drug pathway
